AMP biosynthesis via salvage pathway in Williamsoniiplasma somnilux

Class: Purine metabolism. Proteins placed by automatic annotation (unreviewed entries).

Sub-pathway: AMP from ADP
Step 1 of 1: adenylate kinase (EC 2.7.4.3). Genes: adk (ESOMN_v1c01530, A0A2K8NZ97)
  AMP + ATP = 2 ADP [RHEA:12973]

Sub-pathway: AMP from adenine
Step 1 of 1: adenine phosphoribosyltransferase (EC 2.4.2.7). Genes: apt (ESOMN_v1c03990, A0A2K8P198)
  AMP + diphosphate = 5-phospho-alpha-D-ribose 1-diphosphate + adenine [RHEA:16609]
